CTP biosynthesis via de novo pathway in Chryseobacterium populi

Class: Pyrimidine metabolism. Proteins placed by automatic annotation (unreviewed entries).

Sub-pathway: UDP from UMP (UMPK route)
Step 1 of 1: UMP kinase (EC 2.7.4.22). Genes: pyrH (PMI13_03794, J3CBR4)
  UMP + ATP = UDP + ADP [RHEA:24400]

Sub-pathway: CTP from UDP
Step 2 of 2: CTP synthase (glutamine hydrolyzing) (EC 6.3.4.2). Genes: PMI13_01824 (J2T3T3)
  UTP + L-glutamine + ATP + H2O = CTP + L-glutamate + ADP + phosphate + 2 H(+) [RHEA:26426]
Step 2 of 2: CTP synthase (glutamine hydrolyzing) (EC 6.3.4.2). Genes: pyrG (PMI13_01959, J3CJ25)
  UTP + L-glutamine + ATP + H2O = CTP + L-glutamate + ADP + phosphate + 2 H(+) [RHEA:26426]
  L-glutamine + H2O = L-glutamate + NH4(+) [RHEA:15889]
  UTP + NH4(+) + ATP = CTP + ADP + phosphate + 2 H(+) [RHEA:16597]
